Phytohormone action > signalling peptides > NCRP (non-cysteine-rich-peptide) category > GLV/RGF/CLEL-peptide activity > RGF-peptide receptor (RGFR)
Chenopodium quinoa, MapMan bin assignment (PLAZA 5.0)

Identifier: 11.10.1.8.2
Parent bin: Phytohormone action > signalling peptides > NCRP (non-cysteine-rich-peptide) category > GLV/RGF/CLEL-peptide activity

Genes assigned to this bin (10):
- LOC110727602 (LRR receptor-like serine/threonine-protein kinase)
- LOC110707060 (LRR receptor-like serine/threonine-protein kinase)
- LOC110700354 (LRR receptor-like serine/threonine-protein kinase)
- AUR62026625
- AUR62035648
- LOC110704738 (receptor-like protein kinase 2)
- AUR62035311
- AUR62008890
- LOC110731859 (LRR receptor-like serine/threonine-protein kinase RCH1)
- AUR62034879
